Organism: Neoroseomonas marina. Proteins placed by automatic annotation (unreviewed entries).

Sub-pathway: (S)-tetrahydrodipicolinate from L-aspartate
Step 1 of 4: aspartate kinase (EC 2.7.2.4). Genes: GWK16_23485 (A0A848ELG5)
  L-aspartate + ATP = 4-phospho-L-aspartate + ADP [RHEA:23776]
Step 2 of 4: aspartate-semialdehyde dehydrogenase (EC 1.2.1.11). Genes: asd (GWK16_03490, A0A848EAI4), asd (GWK16_23180, A0A848EL93)
  L-aspartate 4-semialdehyde + phosphate + NADP(+) = 4-phospho-L-aspartate + NADPH + H(+) [RHEA:24284]
Step 3 of 4: 4-hydroxy-tetrahydrodipicolinate synthase (EC 4.3.3.7). Genes: dapA (GWK16_01095, A0A848E934), dapA (GWK16_11680, A0A848EEM6)
  L-aspartate 4-semialdehyde + pyruvate = (2S,4S)-4-hydroxy-2,3,4,5-tetrahydrodipicolinate + H2O + H(+) [RHEA:34171]
Step 4 of 4: 4-hydroxy-tetrahydrodipicolinate reductase (EC 1.17.1.8). Genes: dapB (GWK16_06120, A0A848EB95)
  (S)-2,3,4,5-tetrahydrodipicolinate + NAD(+) + H2O = (2S,4S)-4-hydroxy-2,3,4,5-tetrahydrodipicolinate + NADH + H(+) [RHEA:35323]
  (S)-2,3,4,5-tetrahydrodipicolinate + NADP(+) + H2O = (2S,4S)-4-hydroxy-2,3,4,5-tetrahydrodipicolinate + NADPH + H(+) [RHEA:35331]

Sub-pathway: LL-2,6-diaminopimelate from (S)-tetrahydrodipicolinate (succinylase route)
Step 1 of 3: 2,3,4,5-tetrahydropyridine-2,6-dicarboxylate N-succinyltransferase (EC 2.3.1.117). Genes: dapD (GWK16_04780, A0A848E8P9)
  (S)-2,3,4,5-tetrahydrodipicolinate + succinyl-CoA + H2O = (S)-2-succinylamino-6-oxoheptanedioate + CoA [RHEA:17325]
Step 3 of 3: succinyl-diaminopimelate desuccinylase (EC 3.5.1.18). Genes: dapE (GWK16_04775, A0A848E7Y9)
  N-succinyl-(2S,6S)-2,6-diaminopimelate + H2O = (2S,6S)-2,6-diaminopimelate + succinate [RHEA:22608]

Sub-pathway: DL-2,6-diaminopimelate from LL-2,6-diaminopimelate
Step 1 of 1: diaminopimelate epimerase (EC 5.1.1.7). Genes: dapF (GWK16_17905, A0A848EIA7)
  (2S,6S)-2,6-diaminopimelate = meso-2,6-diaminopimelate [RHEA:15393]

Sub-pathway: L-lysine from DL-2,6-diaminopimelate
Step 1 of 1: diaminopimelate decarboxylase (EC 4.1.1.20). Genes: lysA (GWK16_06095, A0A848E8M9)
  meso-2,6-diaminopimelate + H(+) = L-lysine + CO2 [RHEA:15101]

Pathway: L-lysine biosynthesis via DAP pathway (amino-acid biosynthesis) in Neoroseomonas marina.
